# Bacterial secretion system - Commensalibacter melissae ESL0284
KEGG pathway comm03070
Organism: Commensalibacter melissae ESL0284 (Prokaryotes > Bacteria > Alphaproteobacteria > Commensalibacter)
Projected from a reference pathway through KEGG orthologs, so not all of it need apply to this organism.
Class: Environmental Information Processing > Membrane transport

Gram-negative bacteria secrete a wide range of proteins whose functions include biogenesis of organelles, such as pilli and flagella, nutrient acquisition, virulence, and efflux of drugs and other toxins. Six distinct secretion systems have been shown to mediate protein export through the inner and outer membranes of Gram-negative bacteria. These pathways are highly conserved throughout the Gram-negative bacterial species. In Gram-positive bacteria, secreted proteins are commonly translocated across the single membrane by the Sec pathway or the two-arginine (Tat) pathway.

## Genes
* GN303_04410: TolC family outer membrane protein [K12340]
* GN303_02540: HlyD family type I secretion periplasmic adaptor subunit [K11003]
* GN303_02535: ATP-binding cassette domain-containing protein [K11004]
* secD (GN303_05155): protein translocase subunit SecD [K12257]
* secF (GN303_05160): protein translocase subunit SecF [K03074]
* secE (GN303_07750): preprotein translocase subunit SecE [K03073]
* secG (GN303_04680): preprotein translocase subunit SecG [K03075]
* secY (GN303_06710): preprotein translocase subunit SecY [K03076]
* yajC (GN303_01505): preprotein translocase subunit YajC [K03210]
* yidC (GN303_05310): membrane protein insertase YidC [K03217]
* secA (GN303_03185): preprotein translocase subunit SecA [K03070; EC 7.4.2.8]
* ftsY (GN303_07355): signal recognition particle-docking protein FtsY [K03110]
* secB (GN303_05665): protein-export chaperone SecB [K03071]
* GN303_07965: hypothetical protein [K03071]
* GN303_03785: signal recognition particle protein [K03106; EC 3.6.5.4]
* GN303_06080: twin-arginine translocase TatA/TatE family subunit [K03116]
* tatB (GN303_01485): twin-arginine translocase subunit TatB [K03117]
* tatC (GN303_01490): twin-arginine translocase subunit TatC [K03118]
* GN303_04925: VWA domain-containing protein [K11912; EC 2.7.11.1]
